Organism: Malaciobacter molluscorum LMG 25693. Proteins placed by automatic annotation (unreviewed entries).

Sub-pathway: chorismate from D-erythrose 4-phosphate and phosphoenolpyruvate
Step 2 of 7: 3-dehydroquinate synthase (EC 4.2.3.4). Genes: aroB (CPU12_01395, A0A2G1DLS5)
  7-phospho-2-dehydro-3-deoxy-D-arabino-heptonate = 3-dehydroquinate + phosphate [RHEA:21968]
Step 3 of 7: 3-dehydroquinate dehydratase (EC 4.2.1.10). Genes: aroQ (CPU12_11790, A0A2G1DFC5)
  3-dehydroquinate = 3-dehydroshikimate + H2O [RHEA:21096]
Step 4 of 7: shikimate dehydrogenase (NADP(+)) (EC 1.1.1.25). Genes: aroE (CPU12_01580, A0A2G1DKB2)
  shikimate + NADP(+) = 3-dehydroshikimate + NADPH + H(+) [RHEA:17737]
Step 5 of 7: shikimate kinase (EC 2.7.1.71). Genes: aroK (CPU12_02820, A0A2G1DJY8)
  shikimate + ATP = 3-phosphoshikimate + ADP + H(+) [RHEA:13121]
Step 6 of 7: 3-phosphoshikimate 1-carboxyvinyltransferase (EC 2.5.1.19). Genes: aroA (CPU12_03330, A0A2G1DKG2)
  3-phosphoshikimate + phosphoenolpyruvate = 5-O-(1-carboxyvinyl)-3-phosphoshikimate + phosphate [RHEA:21256]
Step 7 of 7: chorismate synthase (EC 4.2.3.5). Genes: aroC (CPU12_07210, A0A2G1DI81)
  5-O-(1-carboxyvinyl)-3-phosphoshikimate = chorismate + phosphate [RHEA:21020]

Pathway: chorismate biosynthesis (metabolic intermediate biosynthesis) in Malaciobacter molluscorum LMG 25693.
